UMP biosynthesis via de novo pathway in Vibrio sinaloensis DSM 21326

Class: Pyrimidine metabolism. Proteins placed by automatic annotation (unreviewed entries).

Sub-pathway: (S)-dihydroorotate from bicarbonate
Step 1 of 3: carbamoyl-phosphate synthase (glutamine-hydrolyzing) (EC 6.3.5.5); glutaminase (EC 3.5.1.2). Genes: carA (VISI1226_07682, E8M7H2)
  hydrogencarbonate + L-glutamine + 2 ATP + H2O = carbamoyl phosphate + L-glutamate + 2 ADP + phosphate + 2 H(+) [RHEA:18633]
  L-glutamine + H2O = L-glutamate + NH4(+) [RHEA:15889]
Step 1 of 3: carbamoyl-phosphate synthase (glutamine-hydrolyzing) (EC 6.3.5.5); carbamoyl-phosphate synthase (ammonia) (EC 6.3.4.16). Genes: carB (VISI1226_07687, E8M7H3)
  hydrogencarbonate + L-glutamine + 2 ATP + H2O = carbamoyl phosphate + L-glutamate + 2 ADP + phosphate + 2 H(+) [RHEA:18633]
  hydrogencarbonate + NH4(+) + 2 ATP = carbamoyl phosphate + 2 ADP + phosphate + 2 H(+) [RHEA:18029]
Step 2 of 3: aspartate carbamoyltransferase (EC 2.1.3.2). Genes: pyrB (VISI1226_19599, E8M2J4), pyrB (VISI1226_14666, E8M9V8)
  carbamoyl phosphate + L-aspartate = N-carbamoyl-L-aspartate + phosphate + H(+) [RHEA:20013]
Step 3 of 3: dihydroorotase (EC 3.5.2.3). Genes: pyrC (VISI1226_03785, E8MBE8)
  (S)-dihydroorotate + H2O = N-carbamoyl-L-aspartate + H(+) [RHEA:24296]

Sub-pathway: orotate from (S)-dihydroorotate (quinone route)
Step 1 of 1: dihydroorotate dehydrogenase (quinone) (EC 1.3.5.2). Genes: pyrD (VISI1226_13838, E8M8R3)
  (S)-dihydroorotate + a quinone = orotate + a quinol [RHEA:30187]

Sub-pathway: UMP from orotate
Step 1 of 2: orotate phosphoribosyltransferase (EC 2.4.2.10). Genes: pyrE (VISI1226_16663, E8M539)
  orotidine 5'-phosphate + diphosphate = orotate + 5-phospho-alpha-D-ribose 1-diphosphate [RHEA:10380]
Step 2 of 2: orotidine-5'-phosphate decarboxylase (EC 4.1.1.23). Genes: pyrF (VISI1226_17705, E8M8J7)
  orotidine 5'-phosphate + H(+) = UMP + CO2 [RHEA:11596]
